Pathway: Monobactam biosynthesis - Phytobacter sp. MRY16-398
KEGG pathway mety00261
Organism: Phytobacter sp. MRY16-398 (Prokaryotes > Bacteria > Enterobacteria > Phytobacter)
Genes are placed on KEGG's reference pathway by orthology. The organism may not use every step.
Class: Metabolism > Biosynthesis of other secondary metabolites

[Reactions]
L-Aspartate => 4-Phospho-L-aspartate. ATP + L-Aspartate <=> ADP + 4-Phospho-L-aspartate (R00480, EC 2.7.2.4). Catalysed by aspartate kinase: lysC (MRY16398_28440), lysC (MRY16398_53320); bifunctional aspartokinase / homoserine dehydrogenase 1: MRY16398_48260; bifunctional aspartokinase / homoserine dehydrogenase 2: MRY16398_55110.
Sulfate => Adenylyl sulfate. ATP + Sulfate <=> Diphosphate + Adenylyl sulfate (R00529, EC 2.7.7.4). Catalysed by sulfate adenylyltransferase subunit 1: cysN (MRY16398_10480); sulfate adenylyltransferase subunit 2: cysD (MRY16398_10470).
Pyruvate + L-Aspartate 4-semialdehyde => (2S,4S)-4-Hydroxy-2,3,4,5-tetrahydrodipicolinate. L-Aspartate 4-semialdehyde + Pyruvate <=> (2S,4S)-4-Hydroxy-2,3,4,5-tetrahydrodipicolinate + H2O (R10147, EC 4.3.3.7). Catalysed by 4-hydroxy-tetrahydrodipicolinate synthase: MRY16398_27420, dapA (MRY16398_14390), MRY16398_28130, MRY16398_55610.
(2S,4S)-4-Hydroxy-2,3,4,5-tetrahydrodipicolinate => 2,3,4,5-Tetrahydrodipicolinate. 2,3,4,5-Tetrahydrodipicolinate + NAD+ + H2O <=> (2S,4S)-4-Hydroxy-2,3,4,5-tetrahydrodipicolinate + NADH + H+ (R04198, EC 1.17.1.8). Catalysed by 4-hydroxy-tetrahydrodipicolinate reductase: dapB (MRY16398_47920).
(2S,4S)-4-Hydroxy-2,3,4,5-tetrahydrodipicolinate => 2,3,4,5-Tetrahydrodipicolinate. 2,3,4,5-Tetrahydrodipicolinate + NADP+ + H2O <=> (2S,4S)-4-Hydroxy-2,3,4,5-tetrahydrodipicolinate + NADPH + H+ (R04199, EC 1.17.1.8). Catalysed by 4-hydroxy-tetrahydrodipicolinate reductase: dapB.

[Other genes on the map]
asd (MRY16398_03670): aspartate-semialdehyde dehydrogenase [K00133; EC 1.2.1.11]
